Butanoate metabolism in Coprococcus eutactus ERR1022346
Subsystem of AGORA2 Coprococcus eutactus ERR1022346, a genome-scale metabolic model of Coprococcus eutactus ERR1022346, version 2.01. It holds 9 reactions and 5 genes.

reaction | equation | compartment | EC | gene rule | PMID
Acetyl-CoA:acetoacetyl-CoA transferase, reversible | Acetoacetyl-CoA + Acetate <-> Acetoacetate + Acetyl-CoA | cytosol | 2.8.3.8 | unknown gene and ERR1022346.contigs.RAST.CDS.1413 | -
acyl-CoA dehydrogenase (butanoyl-CoA) | crotonoyl-CoA(4-) + proton + Nicotinamide adenine dinucleotide - reduced -> Butanoyl-CoA + Nicotinamide adenine dinucleotide | cytosol | - | ERR1022346.contigs.RAST.CDS.2394 | -
Butyryl-CoA:acetate CoA-transferase | Acetate + Butanoyl-CoA -> Acetyl-CoA + Butyrate | cytosol | 2.8.3.8 | - | -
Butyrate kinase, reversible | ATP + Butyrate <-> ADP + Butanoyl phosphate | cytosol | 2.7.2.7 | ERR1022346.contigs.RAST.CDS.2553 | -
Phosphate butyryltransferase (EC 2.3.1.19) | Butanoyl-CoA + hydrogenphosphate <-> Butanoyl phosphate + Coenzyme A | cytosol | 2.3.1.19 | ERR1022346.contigs.RAST.CDS.2554 | -
Conversion of crotonoyl-CoA to butyryl-CoA by Bcd-Etf complex | crotonoyl-CoA(4-) + Oxidized ferredoxin + 2 proton + 2 Nicotinamide adenine dinucleotide - reduced <-> Butanoyl-CoA + Reduced ferredoxin + 2 Nicotinamide adenine dinucleotide | cytosol | - | - | -
Ferredoxin:NAD oxidoreductase, generating a proton motive force | Reduced ferredoxin [cytosol] + Nicotinamide adenine dinucleotide [cytosol] <-> Oxidized ferredoxin [cytosol] + proton [extracellular space] + Nicotinamide adenine dinucleotide - reduced [cytosol] | several | 1.18.1.3 | - | -
acetoacetyl-CoA reductase reversible | Acetoacetyl-CoA + proton + Nicotinamide adenine dinucleotide phosphate - reduced -> (S)-3-hydroxybutanoyl-CoA(4-) + Nicotinamide adenine dinucleotide phosphate | cytosol | - | ERR1022346.contigs.RAST.CDS.2395 | -
(S)-3-Hydroxybutanoyl-coa[c] 3-epimerase | (S)-3-hydroxybutanoyl-CoA(4-) <-> (R)-3-hydroxybutanoyl-CoA(4-) | cytosol | 5.1.2.3 | - | -